Aromatic Compound degradation in Psychrobacter alimentarius PAMC 27889
Subsystem of EMBL GEMs Psychrobacter alimentarius PAMC 27889, a genome-scale metabolic model of Psychrobacter alimentarius PAMC 27889. It holds 4 reactions and 1 gene.
The model file names no subsystems; reactions are grouped by the subsystem or pathway that their identifiers have in BiGG, VMH, KEGG or MetaCyc, so a group may be only a fragment of its pathway.

1. Benzoylsuccinyl-CoA thiolase
   Coenzyme A + 4 H+ + O-Succinylbenzoyl-CoA <=> Succinyl-CoA + Benzoyl-CoA  (cytosol)

2. Succinyl:benzoate CoA transferase
   4 H+ + Succinyl-CoA + Benzoate <=> Succinate + Benzoyl-CoA  (cytosol)

3. Benzyl alcohol dehydrogenase, EC 1.1.1.90
   Nicotinamide adenine dinucleotide + Benzyl alcohol <=> H+ + Nicotinamide adenine dinucleotide - reduced + Benzaldehyde  (cytosol)
   Genes: A3K91_RS06265

4. Benzaldehyde dehydrogenase, EC 1.2.1.29
   H2O + Nicotinamide adenine dinucleotide + Benzaldehyde => 2 H+ + Nicotinamide adenine dinucleotide - reduced + Benzoate  (cytosol)